Carbohydrate metabolism > nucleotide sugar biosynthesis > UDP-D-galacturonic acid biosynthesis
Miscanthus sinensis, MapMan bin assignment (PLAZA 5.0)

Identifier: 3.13.4
Parent bin: Carbohydrate metabolism > nucleotide sugar biosynthesis
Child terms with annotated genes: Carbohydrate metabolism > nucleotide sugar biosynthesis > UDP-D-galacturonic acid biosynthesis > UDP-D-glucuronic acid 4-epimerase (16); Carbohydrate metabolism > nucleotide sugar biosynthesis > UDP-D-galacturonic acid biosynthesis > salvage biosynthesis (2)

Carbohydrate metabolism > nucleotide sugar biosynthesis > UDP-D-galacturonic acid biosynthesis > UDP-D-glucuronic acid 4-epimerase (16):
Misin02G223500 Misin02G379800 Misin02G392800 Misin03G120400 Misin03G217800 Misin04G237800 Misin05G273700 Misin07G245500 Misin07G342600 Misin07G521600 Misin08G322400 Misin13G162400 Misin17G085600 Misin18G069300 Misin19G066300 MisinT530300

Carbohydrate metabolism > nucleotide sugar biosynthesis > UDP-D-galacturonic acid biosynthesis > salvage biosynthesis (2):
Misin12G212000 Misin11G203800
